Organism: Daucus carota
Source: MapMan bin assignment (PLAZA 5.0)

SPC endoplasmic signal peptidase complex (7):
DCAR_017822, DCAR_007008, DCAR_014880, DCAR_031195, DCAR_011789, DCAR_003324, DCAR_021330

Site-1 protease (1):
DCAR_024689

Site-2 protease (1):
DCAR_004368

Signal peptidase (9):
DCAR_002102, DCAR_004092, DCAR_005534, DCAR_006933, DCAR_008389, DCAR_010298, DCAR_015966, DCAR_029928, DCAR_029992

Gamma secretase complex (5):
DCAR_014158, DCAR_014336, DCAR_020639, DCAR_022903, DCAR_023170

MapMan bin: Protein modification > targeting peptide maturation > endomembrane system
Identifier: 18.11.1
Parent bin: Protein modification > targeting peptide maturation
Child terms with annotated genes: Protein modification > targeting peptide maturation > endomembrane system > SPC endoplasmic signal peptidase complex (7); Protein modification > targeting peptide maturation > endomembrane system > site-1 protease (S1P) (1); Protein modification > targeting peptide maturation > endomembrane system > site-2 protease (S2P) (1); Protein modification > targeting peptide maturation > endomembrane system > signal peptidase (SPP) (9); Protein modification > targeting peptide maturation > endomembrane system > gamma secretase complex (5)
